Organism: Zea mays
Source: MapMan bin assignment (PLAZA 5.0)

Genes assigned to this bin (1):
- LOC100277110 (uncharacterized LOC100277110)

MapMan bin: Chromatin organisation > nucleosome remodeling > SWI/SNF chromatin remodeling complexes > plant-specific components > component LFR
Identifier: 12.4.1.3.1
Parent bin: Chromatin organisation > nucleosome remodeling > SWI/SNF chromatin remodeling complexes > plant-specific components
